A KEGG organism pathway
Organism: Shewanella carassii (Prokaryotes > Bacteria > other Gammaproteobacteria > Shewanella)
Projected from a reference pathway through KEGG orthologs, so not all of it need apply to this organism.
Only part of this genome's gene assignments is listed here.

## Reaction sequence 1
Step 1: Pyruvate + Thiamin diphosphate => 2-(alpha-Hydroxyethyl)thiamine diphosphate. Pyruvate + Thiamin diphosphate <=> 2-(alpha-Hydroxyethyl)thiamine diphosphate + CO2 (R00014, EC 1.2.4.1). Catalysed by pyruvate dehydrogenase E1 component: aceE (TUM17387_03850).
Step 2: 2-(alpha-Hydroxyethyl)thiamine diphosphate + Enzyme N6-(lipoyl)lysine <=> [Dihydrolipoyllysine-residue acetyltransferase] S-acetyldihydrolipoyllysine + Thiamin diphosphate (R03270, EC 1.2.4.1). Catalysed by pyruvate dehydrogenase E1 component: aceE.
Step 3: [Dihydrolipoyllysine-residue acetyltransferase] S-acetyldihydrolipoyllysine <=> Acetyl-CoA + Enzyme N6-(dihydrolipoyl)lysine. Acetyl-CoA + Enzyme N6-(dihydrolipoyl)lysine <=> CoA + [Dihydrolipoyllysine-residue acetyltransferase] S-acetyldihydrolipoyllysine (R02569, EC 2.3.1.12). Catalysed by pyruvate dehydrogenase E2 component (dihydrolipoyllysine-residue acetyltransferase): aceF (TUM17387_03860).
* Alternative to steps 1-3: Pyruvate => Acetyl-CoA. Pyruvate + CoA + NAD+ <=> Acetyl-CoA + CO2 + NADH + H+ (R00209, EC 1.2.1.104). Catalysed by pyruvate dehydrogenase E1 component: aceE; dihydrolipoyl dehydrogenase: lpdA (TUM17387_03870); pyruvate dehydrogenase E2 component (dihydrolipoyllysine-residue acetyltransferase): aceF.
Step 4: Enzyme N6-(dihydrolipoyl)lysine <=> Enzyme N6-(lipoyl)lysine. Enzyme N6-(dihydrolipoyl)lysine + NAD+ <=> Enzyme N6-(lipoyl)lysine + NADH + H+ (R07618, EC 1.8.1.4). Catalysed by dihydrolipoyl dehydrogenase: lpdA.

## Reaction sequence 2
Step 1: Acetyl-CoA <=> Acetyl phosphate. Acetyl-CoA + Orthophosphate <=> CoA + Acetyl phosphate (R00230, EC 2.3.1.8). Catalysed by phosphate acetyltransferase: pta (TUM17387_17660).
Step 2: Acetyl phosphate <=> Acetate. ATP + Acetate <=> ADP + Acetyl phosphate (R00315, EC 2.7.2.1). Catalysed by acetate kinase: ackA (TUM17387_17670).

## Reaction sequence 3
Step 1: Phosphoenolpyruvate + CO2 => Oxaloacetate. Orthophosphate + Oxaloacetate <=> H2O + Phosphoenolpyruvate + CO2 (R00345, EC 4.1.1.31). Catalysed by phosphoenolpyruvate carboxylase: ppc (TUM17387_02370).
Step 2: Oxaloacetate <=> (S)-Malate. (S)-Malate + NAD+ <=> Oxaloacetate + NADH + H+ (R00342, EC 1.1.1.37). Catalysed by malate dehydrogenase: mdh (TUM17387_29800).

## Further reactions
* (S)-Malate <=> Pyruvate + CO2. (S)-Malate + NADP+ <=> Pyruvate + CO2 + NADPH + H+ (R00216, EC 1.1.1.40). Catalysed by malate dehydrogenase (oxaloacetate-decarboxylating)(NADP+): maeB (TUM17387_34330).
* Pyruvate <=> Phosphoenolpyruvate. ATP + Pyruvate + H2O <=> AMP + Phosphoenolpyruvate + Orthophosphate (R00199, EC 2.7.9.2). Catalysed by pyruvate, water dikinase: ppsA (TUM17387_23350).
* Phosphoenolpyruvate => Pyruvate. ATP + Pyruvate <=> ADP + Phosphoenolpyruvate (R00200, EC 2.7.1.40). Catalysed by pyruvate kinase: pykA (TUM17387_18680).
* Acetyl phosphate => Acetate. Acetyl phosphate + H2O <=> Acetate + Orthophosphate (R00317, EC 3.6.1.7). Catalysed by acylphosphatase: acyP (TUM17387_15370).
* Acetyl-CoA + Formate <=> Pyruvate. Acetyl-CoA + Formate <=> CoA + Pyruvate (R00212, EC 2.3.1.54). Catalysed by formate C-acetyltransferase: pflB (TUM17387_17700).
* Acetate <=> Acetyl adenylate. ATP + Acetate <=> Diphosphate + Acetyl adenylate (R00316, EC 6.2.1.1). Catalysed by acetyl-CoA synthetase: acsA (TUM17387_23570).
* Acetyl adenylate <=> Acetyl-CoA. Acetyl adenylate + CoA <=> AMP + Acetyl-CoA (R00236, EC 6.2.1.1). Catalysed by acetyl-CoA synthetase: acsA.
* Acetyl-CoA => Acetoacetyl-CoA. 2 Acetyl-CoA <=> CoA + Acetoacetyl-CoA (R00238, EC 2.3.1.9). Catalysed by acetyl-CoA C-acetyltransferase: ivdA (TUM17387_25900).
* Acetyl-CoA => (S)-Malate. (S)-Malate + CoA <=> Acetyl-CoA + H2O + Glyoxylate (R00472, EC 2.3.3.9). Catalysed by malate synthase: aceB (TUM17387_26340).
* (S)-Malate <=> Pyruvate. (S)-Malate + NAD+ <=> Pyruvate + CO2 + NADH + H+ (R00214, EC 1.1.1.38). Catalysed by malate dehydrogenase (oxaloacetate-decarboxylating): maeA (TUM17387_08920).
* Acetyl-CoA => alpha-Isopropylmalate. alpha-Isopropylmalate + CoA <=> Acetyl-CoA + 3-Methyl-2-oxobutanoic acid + H2O (R01213, EC 2.3.3.13). Catalysed by 2-isopropylmalate synthase: leuA (TUM17387_03440).
* (R)-Lactate => Pyruvate. (R)-Lactate + Acceptor <=> Pyruvate + Reduced acceptor (R00297, EC 1.1.99.6). Catalysed by D-lactate dehydrogenase: dld (TUM17387_27170).
* (R)-Lactate <=> Pyruvate. (R)-Lactate + NAD+ <=> Pyruvate + NADH + H+ (R00704, EC 1.1.1.28). Catalysed by D-lactate dehydrogenase: ldhA (TUM17387_07680).
* Oxaloacetate <=> Phosphoenolpyruvate. ATP + Oxaloacetate <=> ADP + Phosphoenolpyruvate + CO2 (R00341, EC 4.1.1.49). Catalysed by phosphoenolpyruvate carboxykinase (ATP): pckA (TUM17387_01520).
* Phosphoenolpyruvate => Pyruvate. Nucleoside triphosphate + Pyruvate <=> NDP + Phosphoenolpyruvate (R02320, EC 2.7.1.40). Catalysed by pyruvate kinase: pykA.
* Oxaloacetate => Pyruvate. Oxaloacetate + 2 Sodium cation <=> Pyruvate + CO2 + 2 Sodium cation (R12212, EC 7.2.4.2). Catalysed by oxaloacetate decarboxylase (Na+ extruding) subunit alpha: TUM17387_27280; carboxybiotin decarboxylase: TUM17387_27270.
* (S)-Malate <=> Fumarate. (S)-Malate <=> Fumarate + H2O (R01082, EC 4.2.1.2). Catalysed by fumarate hydratase, class I: fumB (TUM17387_20870); fumarate hydratase, class II: fumC (TUM17387_06610).
* Fumarate => Succinate. Quinone + Succinate <=> Hydroquinone + Fumarate (R02164, EC 1.3.5.1). Catalysed by succinate dehydrogenase flavoprotein subunit: frdA (TUM17387_34840); succinate dehydrogenase iron-sulfur subunit: frdB (TUM17387_34830); succinate dehydrogenase subunit C: frdC_1 (TUM17387_34850), frdC_2 (TUM17387_34860).
* Fumarate => Succinate. Succinate + 2 Ferricytochrome c <=> Fumarate + 2 Ferrocytochrome c (R13137, EC 1.3.2.4). Catalysed by fumarate reductase (cytochrome): TUM17387_07670.
* Acetaldehyde <=> Acetyl-CoA. Acetaldehyde + CoA + NAD+ <=> Acetyl-CoA + NADH + H+ (R00228, EC 1.2.1.10). Catalysed by acetaldehyde dehydrogenase / alcohol dehydrogenase: adhE (TUM17387_18860).
* Acetaldehyde <=> Acetate. Acetaldehyde + NADP+ + H2O <=> Acetate + NADPH + H+ (R00711, EC 1.2.1.-). Catalysed by aldehyde dehydrogenase: exaC (TUM17387_36530).
* Ethanol <=> Acetaldehyde. Ethanol + NAD+ <=> Acetaldehyde + NADH + H+ (R00754, EC 1.1.1.1). Catalysed by S-(hydroxymethyl)glutathione dehydrogenase / alcohol dehydrogenase: frmA (TUM17387_23420); acetaldehyde dehydrogenase / alcohol dehydrogenase: adhE; alcohol dehydrogenase: adhB (TUM17387_28350).
* (R)-S-Lactoylglutathione => (R)-Lactate. (R)-S-Lactoylglutathione + H2O <=> Glutathione + (R)-Lactate (R01736, EC 3.1.2.6). Catalysed by hydroxyacylglutathione hydrolase: gloB (TUM17387_21370), TUM17387_24040, TUM17387_35680.
* (R)-S-Lactoylglutathione <=> Methylglyoxal. (R)-S-Lactoylglutathione <=> Glutathione + Methylglyoxal (R02530, EC 4.4.1.5). Catalysed by lactoylglutathione lyase: gloA (TUM17387_18450).

The pathway described above: Pyruvate metabolism - Shewanella carassii
KEGG pathway scaa00620
Class: Metabolism > Carbohydrate metabolism

## Modules complete in this genome
* Phosphate acetyltransferase-acetate kinase pathway, acetyl-CoA => acetate (M00579)
* CAM (Crassulacean acid metabolism), dark (M00168)
* Pyruvate oxidation, pyruvate => acetyl-CoA (M00307)
